Heme O biosynthesis in Tepidamorphus gemmatus

Class: Porphyrin-containing compound metabolism. Proteins placed by automatic annotation (unreviewed entries).

Sub-pathway: heme O from protoheme
Step 1 of 1: heme o synthase (EC 2.5.1.141). Genes: ctaB (EDC22_106144, A0A4R3MCG8)
  heme b + (2E,6E)-farnesyl diphosphate + H2O = Fe(II)-heme o + diphosphate [RHEA:28070]
